Cellular respiration > oxidative phosphorylation > cytochrome c > CCM cytochrome c maturation system (system I) > apocytochrome-heme assembly complex
Elaeis guineensis, MapMan bin assignment (PLAZA 5.0)

Identifier: 2.4.4.2.3
Parent bin: Cellular respiration > oxidative phosphorylation > cytochrome c > CCM cytochrome c maturation system (system I)
Child terms with annotated genes: Cellular respiration > oxidative phosphorylation > cytochrome c > CCM cytochrome c maturation system (system I) > apocytochrome-heme assembly complex > component CcmFn (1); Cellular respiration > oxidative phosphorylation > cytochrome c > CCM cytochrome c maturation system (system I) > apocytochrome-heme assembly complex > component CcmH (1)

Cellular respiration > oxidative phosphorylation > cytochrome c > CCM cytochrome c maturation system (system I) > apocytochrome-heme assembly complex > component CcmFn (1):
p5.00_sc00948_p0002

Cellular respiration > oxidative phosphorylation > cytochrome c > CCM cytochrome c maturation system (system I) > apocytochrome-heme assembly complex > component CcmH (1):
p5.00_sc00050_p0140
